Heme A biosynthesis in Edaphosphingomonas laterariae

Class: Porphyrin-containing compound metabolism. Proteins placed by automatic annotation (unreviewed entries).

Sub-pathway: heme A from heme O
Step 1 of 1: heme a synthase (EC 1.17.99.9). Genes: ctaA (SAMN06295912_105154, A0A239E0Z1)
  Fe(II)-heme o + 2 A + H2O = Fe(II)-heme a + 2 AH2 [RHEA:63388]
